Hydrogen sulfide biosynthesis in Insolitispirillum peregrinum

Class: Sulfur metabolism. Proteins placed by automatic annotation (unreviewed entries).

Sub-pathway: sulfite from sulfate
Step 1 of 3: sulfate adenylyltransferase (EC 2.7.7.4). Genes: cysD (SAMN05421779_103564, A0A1N7LUK2)
  sulfate + ATP + H(+) = adenosine 5'-phosphosulfate + diphosphate [RHEA:18133]
Step 1 of 3: sulfate adenylyltransferase (EC 2.7.7.4); adenylyl-sulfate kinase (EC 2.7.1.25). Genes: cysN (SAMN05421779_103563, A0A1N7LUH5)
  sulfate + ATP + H(+) = adenosine 5'-phosphosulfate + diphosphate [RHEA:18133]
  adenosine 5'-phosphosulfate + ATP = 3'-phosphoadenylyl sulfate + ADP + H(+) [RHEA:24152]
